A KEGG organism pathway
Organism: Congregibacter brevis (Prokaryotes > Bacteria > other Gammaproteobacteria > Congregibacter)
The steps and any description are KEGG's general ones. This genome's genes are matched to them by orthology.
Only part of this genome's gene assignments is listed here.

Reaction sequence 1 (genes listed for only part of it)
1. L-Glutamate => N-Acetyl-L-glutamate. Acetyl-CoA + L-Glutamate <=> CoA + N-Acetyl-L-glutamate (R00259, EC 2.3.1.1). Catalysed by amino-acid N-acetyltransferase: argA (R0137_02150).
2. N-Acetyl-L-glutamate => N-Acetyl-L-glutamate 5-phosphate. ATP + N-Acetyl-L-glutamate <=> ADP + N-Acetyl-L-glutamate 5-phosphate (R02649, EC 2.7.2.8). Catalysed by acetylglutamate kinase: argB (R0137_02735).
3. N-Acetyl-L-glutamate 5-phosphate => N-Acetyl-L-glutamate 5-semialdehyde. N-Acetyl-L-glutamate 5-semialdehyde + Orthophosphate + NADP+ <=> N-Acetyl-L-glutamate 5-phosphate + NADPH + H+ (R03443, EC 1.2.1.38). Catalysed by N-acetyl-gamma-glutamyl-phosphate reductase: argC (R0137_16835).
4. N-Acetyl-L-glutamate 5-semialdehyde => N-Acetylornithine. Reaction R02283.
5. N-Acetylornithine => L-Ornithine. Reaction R00669 or R02282.

Reaction sequence 2
1. Carbamoyl phosphate + L-Ornithine => L-Citrulline. Carbamoyl phosphate + L-Ornithine <=> Orthophosphate + L-Citrulline (R01398, EC 2.1.3.3). Catalysed by ornithine carbamoyltransferase: argF (R0137_04975).
2. L-Citrulline + L-Aspartate => N-(L-Arginino)succinate. ATP + L-Citrulline + L-Aspartate <=> AMP + Diphosphate + N-(L-Arginino)succinate (R01954, EC 6.3.4.5). Catalysed by argininosuccinate synthase: R0137_05730.
3. N-(L-Arginino)succinate => L-Arginine + Fumarate. N-(L-Arginino)succinate <=> Fumarate + L-Arginine (R01086, EC 4.3.2.1). Catalysed by argininosuccinate lyase: argH (R0137_04640).

Further reactions
L-Glutamine => Carbamoyl phosphate. 2 ATP + L-Glutamine + HCO3- + H2O <=> 2 ADP + Orthophosphate + L-Glutamate + Carbamoyl phosphate (R00575, EC 6.3.5.5). Catalysed by carbamoyl-phosphate synthase large subunit: carB (R0137_05535); carbamoyl-phosphate synthase small subunit: carA (R0137_05530).
L-Glutamine => Ammonia. L-Glutamine + H2O <=> L-Glutamate + Ammonia (R00256, EC 3.5.1.2, 6.3.5.5). Catalysed by glutaminase: glsA (R0137_00125); carbamoyl-phosphate synthase large subunit: carB; carbamoyl-phosphate synthase small subunit: carA.
Urea => Ammonia + HCO3-. Urea + 2 H2O <=> HCO3- + 2 Ammonia (R13420, EC 3.5.1.5). Catalysed by urease subunit alpha: ureC (R0137_11700); urease subunit gamma: ureA (R0137_11690).

Name of this pathway: Arginine biosynthesis - Congregibacter brevis
KEGG pathway cbrv00220
Class: Metabolism > Amino acid metabolism

Modules complete in this genome
Ornithine biosynthesis, glutamate => ornithine (M00028)
Arginine biosynthesis, ornithine => arginine (M00844)
